Organism: Nonomuraea ATCC 55076, genome GCF_002057455.1 (Actinomycetota); 19 of 24 orthologous groups of one pathway present.

- CysG, Uroporphyrinogen-III C-methyltransferase (COG0007; EC 2.1.1.107): BKM31_RS43480 (WP_155128708.1, 504 aa), BKM31_RS57200 (WP_080046069.1, 410 aa)
- CobF, Precorrin-2 methylase (COG2243; EC 2.1.1.130): BKM31_RS07120 (WP_080037396.1, 254 aa), BKM31_RS07300 (WP_080037427.1, 542 aa)
- CobJ, Precorrin-3B methylase (COG1010; EC 2.1.1.131): BKM31_RS07300 (WP_080037427.1, 542 aa)
- CobM, Precorrin-4 methylase (COG2875; EC 2.1.1.133;EC 2.1.1.271): BKM31_RS07285 (WP_080037424.1, 251 aa)
- CobK, Precorrin-6x reductase (COG2099; EC 1.3.1.54): BKM31_RS07295 (WP_080037426.1, 245 aa)
- CobL, Precorrin-6B methylase 1 (COG2241; EC 2.1.1.132): BKM31_RS57180 (WP_080046065.1, 391 aa)
- CobL, Precorrin-6B methylase 2 (COG2242; EC 2.1.1.132): BKM31_RS13830 (WP_080038536.1, 374 aa), BKM31_RS57180 (WP_080046065.1, 391 aa)
- CobH, Precorrin-8X methylmutase CbiC/CobH (COG2082; EC 5.4.99.61): BKM31_RS07305 (WP_080037428.1, 206 aa)
- CobB, Cobyrinic acid a,c-diamide synthase (COG1797; EC 6.3.5.9;EC6.3.5.11): BKM31_RS07320 (WP_080037431.1, 505 aa)
- CobN, Cobalamin biosynthesis protein CobN, Mg-chelatase (COG1429; EC 6.6.1.2): BKM31_RS07315 (WP_230466457.1, 1215 aa)
- BtuR, ATP:corrinoid adenosyltransferase (COG2109; EC 2.5.1.17): BKM31_RS07325 (WP_080046560.1, 200 aa)
- PduO, Cob(II)alamin adenosyltransferase (COG2096; EC 2.5.1.17): BKM31_RS36730 (WP_080042499.1, 196 aa)
- CobQ, Cobyric acid synthase (COG1492; EC 6.3.5.10): BKM31_RS56990 (WP_080046034.1, 495 aa)
- CbiB, Cobalamin biosynthesis protein CobD/CbiB (COG1270; EC 6.3.1.10): BKM31_RS55695 (WP_080045813.1, 347 aa)
- CobU, Adenosyl cobinamide kinase/adenosyl cobinamide phosphate guanylyltransferase (COG2087; EC 2.7.7.62;EC 2.7.1.156): BKM31_RS29350 (WP_080041213.1, 331 aa)
- CobS, Cobalamin synthase CobS (adenosylcobinamide-GDP ribazoletransferase) (COG0368; EC 2.7.8.26): BKM31_RS29360 (WP_080041215.1, 309 aa)
- SirB, Sirohydrochlorin ferrochelatase (COG2138; EC 4.99.1.3): BKM31_RS01330 (WP_230466434.1, 233 aa), BKM31_RS06315 (WP_080037224.1, 238 aa), BKM31_RS57185 (WP_080046066.1, 281 aa)
- CobT, NaMN:DMB phosphoribosyltransferase (COG2038; EC 2.4.2.21): BKM31_RS57190 (WP_080046067.1, 356 aa)
- CbiZ, Adenosylcobinamide hydrolase (COG1865; EC 3.5.1.90): BKM31_RS29870 (WP_080041304.1, 213 aa)
Not found in this genome: CobT2 (COG4547), CobY (COG2266), CbiK (COG4822), CbiG (COG2073), CbiD (COG1903)

Pathway or system: Cobalamine/B12 biosynthesis.
